Organism: Crenobacter luteus. Proteins placed by automatic annotation (unreviewed entries).

Member: 6-carboxytetrahydropterin synthase (EC 4.1.2.50). Genes: AVW16_07230 (A0A163D4Q4)
  7,8-dihydroneopterin 3'-triphosphate + H2O = 6-carboxy-5,6,7,8-tetrahydropterin + triphosphate + acetaldehyde + 2 H(+) [RHEA:27966]
Member: 7-carboxy-7-deazaguanine synthase (EC 4.3.99.3). Genes: queE (AVW16_07235, A0A165FPU5)
  6-carboxy-5,6,7,8-tetrahydropterin + H(+) = 7-carboxy-7-carbaguanine + NH4(+) [RHEA:27974]
Member: 7-cyano-7-deazaguanine synthase (EC 6.3.4.20). Genes: queC (AVW16_07225, A0A161SIS7)
  7-carboxy-7-carbaguanine + NH4(+) + 2 ATP = 7-cyano-7-carbaguanine + 2 AMP + 2 diphosphate + 2 H(+) [RHEA:27982]

Pathway: 7-cyano-7-deazaguanine biosynthesis (purine metabolism) in Crenobacter luteus.
